One subsystem of EMBL GEMs Kutzneria albida DSM 43870, a genome-scale metabolic model of Kutzneria albida DSM 43870: 112 reactions and 64 genes.
The model file names no subsystems; reactions are grouped by the subsystem or pathway that their identifiers have in BiGG, VMH, KEGG or MetaCyc, so a group may be only a fragment of its pathway.

1. 3-oxoacyl-[acyl-carrier-protein] reductase (n-C4:0), EC 1.1.1.100
   Acetoacetyl-ACP + H+ + NADPH <-> (3R)-3-Hydroxyacyl-[acyl-carrier protein] + NADP+  (cytosol)
   Genes: WP_025355772.1 or WP_025359176.1 or WP_025359525.1

2. 3-hydroxyacyl-[acyl-carrier-protein] dehydratase (n-C4:0), EC 4.2.1.58
   (3R)-3-Hydroxyacyl-[acyl-carrier protein] -> But-2-enoyl-[acyl-carrier protein] + H2O  (cytosol)
   Genes: WP_025359177.1 or WP_042220895.1

3. Enoyl-[acyl-carrier-protein] reductase (NADH) (n-C4:0), EC 2.3.1.-
   But-2-enoyl-[acyl-carrier protein] + H+ + NADH -> Butyryl-ACP (n-C4:0ACP) + NAD+  (cytosol)
   Genes: WP_025356857.1

4. 3-oxoacyl-[acyl-carrier-protein] synthase (n-C6:0), EC 2.3.1.86
   Butyryl-ACP (n-C4:0ACP) + H+ + Malonyl-[acyl-carrier protein] -> 3-Oxohexanoyl-[acyl-carrier protein] + Acyl carrier protein + CO2  (cytosol)
   Genes: WP_025357558.1 or WP_025359529.1 or WP_030111130.1 or WP_035976547.1 or WP_081789618.1

5. 3-oxoacyl-[acyl-carrier-protein] reductase (n-C6:0), EC 2.3.1.86
   3-Oxohexanoyl-[acyl-carrier protein] + H+ + NADPH <-> (R)-3-Hydroxyhexanoyl-[acyl-carrier protein] + NADP+  (cytosol)
   Genes: WP_025355772.1 or WP_025359176.1 or WP_025359525.1

6. 3-hydroxyacyl-[acyl-carrier-protein] dehydratase (n-C6:0), EC 4.2.1.59
   (R)-3-Hydroxyhexanoyl-[acyl-carrier protein] -> H2O + Trans-Hex-2-enoyl-[acyl-carrier protein]  (cytosol)
   Genes: WP_025359177.1 or WP_042220895.1

7. Enoyl-[acyl-carrier-protein] reductase (NADH) (n-C6:0), EC 2.3.1.-
   H+ + NADH + Trans-Hex-2-enoyl-[acyl-carrier protein] -> Hexanoyl-ACP (n-C6:0ACP) + NAD+  (cytosol)
   Genes: WP_025356857.1

8. 3-oxoacyl-[acyl-carrier-protein] synthase (n-C8:0), EC 2.3.1.86
   H+ + Hexanoyl-ACP (n-C6:0ACP) + Malonyl-[acyl-carrier protein] -> 3-Oxooctanoyl-[acyl-carrier protein] + Acyl carrier protein + CO2  (cytosol)
   Genes: WP_025357558.1 or WP_025359529.1 or WP_030111130.1 or WP_035976547.1 or WP_081789618.1

9. 3-oxoacyl-[acyl-carrier-protein] reductase (n-C8:0), EC 2.3.1.86
   3-Oxooctanoyl-[acyl-carrier protein] + H+ + NADPH <-> (R)-3-Hydroxyoctanoyl-[acyl-carrier protein] + NADP+  (cytosol)
   Genes: WP_025355772.1 or WP_025359176.1 or WP_025359525.1

10. 3-hydroxyacyl-[acyl-carrier-protein] dehydratase (n-C8:0), EC 4.2.1.59
   (R)-3-Hydroxyoctanoyl-[acyl-carrier protein] -> H2O + Trans-Oct-2-enoyl-[acyl-carrier protein]  (cytosol)
   Genes: WP_025359177.1 or WP_042220895.1

11. Enoyl-[acyl-carrier-protein] reductase (NADH) (n-C8:0), EC 2.3.1.-
   H+ + NADH + Trans-Oct-2-enoyl-[acyl-carrier protein] -> NAD+ + Octanoyl-ACP (n-C8:0ACP)  (cytosol)
   Genes: WP_025356857.1

12. 3-oxoacyl-[acyl-carrier-protein] synthase (n-C10:0), EC 2.3.1.86
   H+ + Malonyl-[acyl-carrier protein] + Octanoyl-ACP (n-C8:0ACP) -> 3-Oxodecanoyl-[acyl-carrier protein] + Acyl carrier protein + CO2  (cytosol)
   Genes: WP_025357558.1 or WP_025359529.1 or WP_030111130.1 or WP_035976547.1 or WP_081789618.1

13. 3-oxoacyl-[acyl-carrier-protein] reductase (n-C10:0), EC 2.3.1.86
   3-Oxodecanoyl-[acyl-carrier protein] + H+ + NADPH <-> (R)-3-Hydroxydecanoyl-[acyl-carrier protein] + NADP+  (cytosol)
   Genes: WP_025355772.1 or WP_025359176.1 or WP_025359525.1

14. 3-hydroxyacyl-[acyl-carrier-protein] dehydratase (n-C10:0), EC 4.2.1.59
   (R)-3-Hydroxydecanoyl-[acyl-carrier protein] -> H2O + Trans-Dec-2-enoyl-[acyl-carrier protein]  (cytosol)
   Genes: WP_025359177.1 or WP_042220895.1

15. Enoyl-[acyl-carrier-protein] reductase (NADH) (n-C10:0), EC 2.3.1.-
   H+ + NADH + Trans-Dec-2-enoyl-[acyl-carrier protein] -> Decanoyl-ACP (n-C10:0ACP) + NAD+  (cytosol)
   Genes: WP_025356857.1

16. 3-oxoacyl-[acyl-carrier-protein] synthase (n-C12:0), EC 2.3.1.86
   Decanoyl-ACP (n-C10:0ACP) + H+ + Malonyl-[acyl-carrier protein] -> 3-Oxododecanoyl-[acyl-carrier protein] + Acyl carrier protein + CO2  (cytosol)
   Genes: WP_025357558.1 or WP_025359529.1 or WP_030111130.1 or WP_035976547.1 or WP_081789618.1

17. 3-oxoacyl-[acyl-carrier-protein] reductase (n-C12:0), EC 2.3.1.86
   3-Oxododecanoyl-[acyl-carrier protein] + H+ + NADPH <-> (R)-3-Hydroxydodecanoyl-[acyl-carrier protein] + NADP+  (cytosol)
   Genes: WP_025355772.1 or WP_025359176.1 or WP_025359525.1

18. 3-hydroxyacyl-[acyl-carrier-protein] dehydratase (n-C12:0), EC 4.2.1.59
   (R)-3-Hydroxydodecanoyl-[acyl-carrier protein] -> H2O + Trans-Dodec-2-enoyl-[acyl-carrier protein]  (cytosol)
   Genes: WP_025359177.1 or WP_042220895.1

19. Enoyl-[acyl-carrier-protein] reductase (NADH) (n-C12:0), EC 2.3.1.-
   H+ + NADH + Trans-Dodec-2-enoyl-[acyl-carrier protein] -> Dodecanoyl-ACP (n-C12:0ACP) + NAD+  (cytosol)
   Genes: WP_025356857.1

20. 3-oxoacyl-[acyl-carrier-protein] synthase (n-C14:0), EC 2.3.1.86
   Dodecanoyl-ACP (n-C12:0ACP) + H+ + Malonyl-[acyl-carrier protein] -> 3-Oxotetradecanoyl-[acyl-carrier protein] + Acyl carrier protein + CO2  (cytosol)
   Genes: WP_025357558.1 or WP_025359529.1 or WP_030111130.1 or WP_035976547.1 or WP_081789618.1

21. 3-oxoacyl-[acyl-carrier-protein] reductase (n-C14:0), EC 2.3.1.86
   3-Oxotetradecanoyl-[acyl-carrier protein] + H+ + NADPH <-> (R)-3-Hydroxytetradecanoyl-[acyl-carrier protein] + NADP+  (cytosol)
   Genes: WP_025355772.1 or WP_025359176.1 or WP_025359525.1

22. 3-hydroxyacyl-[acyl-carrier-protein] dehydratase (n-C14:0), EC 4.2.1.59
   (R)-3-Hydroxytetradecanoyl-[acyl-carrier protein] -> H2O + Trans-Tetradec-2-enoyl-[acyl-carrier protein]  (cytosol)
   Genes: WP_025359177.1 or WP_042220895.1

23. Enoyl-[acyl-carrier-protein] reductase (NADH) (n-C14:0), EC 2.3.1.-
   H+ + NADH + Trans-Tetradec-2-enoyl-[acyl-carrier protein] -> Myristoyl-ACP (n-C14:0ACP) + NAD+  (cytosol)
   Genes: WP_025356857.1

24. 3-oxoacyl-[acyl-carrier-protein] synthase (n-C16:0), EC 2.3.1.86
   H+ + Malonyl-[acyl-carrier protein] + Myristoyl-ACP (n-C14:0ACP) -> 3-Oxohexadecanoyl-[acyl-carrier protein] + Acyl carrier protein + CO2  (cytosol)
   Genes: WP_025357558.1 or WP_025359529.1 or WP_030111130.1 or WP_035976547.1 or WP_081789618.1

25. 3-oxoacyl-[acyl-carrier-protein] reductase (n-C16:0), EC 2.3.1.86
   3-Oxohexadecanoyl-[acyl-carrier protein] + H+ + NADPH <-> R-3-hydroxypalmitoyl-[acyl-carrier protein] + NADP+  (cytosol)
   Genes: WP_025355772.1 or WP_025359176.1 or WP_025359525.1

26. 3-hydroxyacyl-[acyl-carrier-protein] dehydratase (n-C16:0), EC 4.2.1.59
   R-3-hydroxypalmitoyl-[acyl-carrier protein] -> H2O + Trans-Hexadec-2-enoyl-[acyl-carrier protein]  (cytosol)
   Genes: WP_025359177.1 or WP_042220895.1

27. Enoyl-[acyl-carrier-protein] reductase (NADH) (n-C16:0), EC 1.3.1.9
   H+ + NADH + Trans-Hexadec-2-enoyl-[acyl-carrier protein] -> NAD+ + Palmitoyl-ACP (n-C16:0ACP)  (cytosol)
   Genes: WP_025356857.1

28. 3-oxoacyl-[acyl-carrier-protein] synthase (n-C18:0), EC 2.3.1.41
   H+ + Malonyl-[acyl-carrier protein] + Palmitoyl-ACP (n-C16:0ACP) -> 3-Oxooctadecanoyl-[acyl-carrier protein] + Acyl carrier protein + CO2  (cytosol)
   Genes: WP_025357558.1 or WP_025359529.1 or WP_030111130.1 or WP_035976547.1 or WP_081789618.1

29. 3-oxoacyl-[acyl-carrier-protein] reductase (n-C18:0), EC 1.1.1.100
   3-Oxooctadecanoyl-[acyl-carrier protein] + H+ + NADPH <-> (R)-3-Hydroxyoctadecanoyl-[acyl-carrier protein] + NADP+  (cytosol)
   Genes: WP_025355772.1 or WP_025359176.1 or WP_025359525.1

30. 3-hydroxyacyl-[acyl-carrier-protein] dehydratase (n-C18:0), EC 4.2.1.61
   (R)-3-Hydroxyoctadecanoyl-[acyl-carrier protein] -> H2O + Trans-octadec-2-enoyl-[acyl-carrier protein]  (cytosol)
   Genes: WP_025359177.1 or WP_042220895.1

31. Enoyl-[acyl-carrier-protein] reductase (NADH) (n-C18:0), EC 1.3.1.9
   H+ + NADH + Trans-octadec-2-enoyl-[acyl-carrier protein] -> NAD+ + Octadecanoyl-ACP (n-C18:0ACP)  (cytosol)
   Genes: WP_025356857.1

32. Acyl-[acyl-carrier-protein] synthetase (n-C14:0), EC 6.2.1.20
   Acyl carrier protein + ATP + Tetradecanoate (n-C14:0) -> AMP + Myristoyl-ACP (n-C14:0ACP) + Diphosphate  (cytosol)
   Genes: WP_030111014.1

33. Acyl-[acyl-carrier-protein] synthetase  (n-C14:1), EC 6.2.1.20
   Acyl carrier protein + ATP + Tetradecenoate (n-C14:1) -> AMP + Diphosphate + Cis-tetradec-7-enoyl-[acyl-carrier protein] (n-C14:1)  (cytosol)
   Genes: WP_030111014.1

34. 3-oxoacyl-[acyl-carrier-protein] synthase (n-C16:1), EC 2.3.1.41
   H+ + Malonyl-[acyl-carrier protein] + Cis-tetradec-7-enoyl-[acyl-carrier protein] (n-C14:1) -> 3-oxo-cis-palm-9-eoyl-[acyl-carrier protein] + Acyl carrier protein + CO2  (cytosol)
   Genes: WP_025357558.1 or WP_030111130.1 or WP_081789618.1

35. 3-oxoacyl-[acyl-carrier-protein] reductase (n-C16:1), EC 1.1.1.100
   3-oxo-cis-palm-9-eoyl-[acyl-carrier protein] + H+ + NADPH -> (R)-3-hydroxy-cis-palm-9-eoyl-[acyl-carrier protein] + NADP+  (cytosol)
   Genes: WP_025355772.1 or WP_025359176.1 or WP_025359525.1

36. 3-hydroxyacyl-[acyl-carrier-protein] dehydratase (n-C16:1), EC 4.2.1.61
   (R)-3-hydroxy-cis-palm-9-eoyl-[acyl-carrier protein] -> H2O + Trans-3-cis-9-palmitoleoyl-[acyl-carrier protein]  (cytosol)
   Genes: WP_025359177.1 or WP_042220895.1

37. Enoyl-[acyl-carrier-protein] reductase (NADH) (n-C16:1), EC 1.3.1.9
   H+ + NADH + Trans-3-cis-9-palmitoleoyl-[acyl-carrier protein] -> Cis-hexadec-9-enoyl-[acyl-carrier protein] (n-C16:1) + NAD+  (cytosol)
   Genes: WP_025356857.1

38. 3-oxoacyl-[acyl-carrier-protein] synthase (n-C18:1), EC 2.3.1.179
   H+ + Cis-hexadec-9-enoyl-[acyl-carrier protein] (n-C16:1) + Malonyl-[acyl-carrier protein] -> 3-oxo-cis-vacc-11-enoyl-[acyl-carrier protein] + Acyl carrier protein + CO2  (cytosol)
   Genes: WP_025357558.1 or WP_025359529.1 or WP_030111130.1 or WP_035976547.1 or WP_081789618.1

39. 3-oxoacyl-[acyl-carrier-protein] reductase (n-C18:1), EC 1.1.1.100
   3-oxo-cis-vacc-11-enoyl-[acyl-carrier protein] + H+ + NADPH -> (R)-3-hydroxy-cis-vacc-11-enoyl-[acyl-carrier protein] + NADP+  (cytosol)
   Genes: WP_025355772.1 or WP_025359176.1 or WP_025359525.1

40. 3-hydroxyacyl-[acyl-carrier-protein] dehydratase (n-C18:1), EC 4.2.1.61
   (R)-3-hydroxy-cis-vacc-11-enoyl-[acyl-carrier protein] -> H2O + Trans-3-cis-11-vacceoyl-[acyl-carrier protein]  (cytosol)
   Genes: WP_025359177.1 or WP_042220895.1

41. Enoyl-[acyl-carrier-protein] reductase (NADH) (n-C18:1), EC 1.3.1.9
   H+ + NADH + Trans-3-cis-11-vacceoyl-[acyl-carrier protein] -> NAD+ + Cis-octadec-11-enoyl-[acyl-carrier protein] (n-C18:1)  (cytosol)
   Genes: WP_025356857.1

42. Acyl-[acyl-carrier-protein] synthetase  (n-C16:0), EC 6.2.1.20
   Acyl carrier protein + ATP + Hexadecanoate (n-C16:0) -> AMP + Palmitoyl-ACP (n-C16:0ACP) + Diphosphate  (cytosol)
   Genes: WP_030111014.1

43. Acyl-[acyl-carrier-protein] synthetase  (n-C16:1)
   Acyl carrier protein + ATP + Hexadecenoate (n-C16:1) -> AMP + Cis-hexadec-9-enoyl-[acyl-carrier protein] (n-C16:1) + Diphosphate  (cytosol)
   Genes: WP_030111014.1

44. Acyl-[acyl-carrier-protein] synthetase  (n-C18:1)
   Acyl carrier protein + ATP + Octadecenoate (n-C18:1) -> AMP + Cis-octadec-11-enoyl-[acyl-carrier protein] (n-C18:1) + Diphosphate  (cytosol)
   Genes: WP_030111014.1

45. Acyl-[acyl-carrier-protein] synthetase  (n-C18:0), EC 6.2.1.20
   Acyl carrier protein + ATP + Octadecanoate (n-C18:0) -> AMP + Octadecanoyl-ACP (n-C18:0ACP) + Diphosphate  (cytosol)
   Genes: WP_030111014.1

46. Acyl-[acyl-carrier-protein] synthetase  (n-C12:0), EC 6.2.1.
   Acyl carrier protein + ATP + Dodecanoate (n-C12:0) -> AMP + Dodecanoyl-ACP (n-C12:0ACP) + Diphosphate  (cytosol)
   Genes: WP_030111014.1

47. Acyl-[acyl-carrier-protein] synthetase  (n-C10:0), EC 6.2.1.20
   Acyl carrier protein + ATP + Decanoate (n-C10:0) -> AMP + Decanoyl-ACP (n-C10:0ACP) + Diphosphate  (cytosol)
   Genes: WP_030111014.1

48. Acyl-[acyl-carrier-protein] synthetase  (n-C8:0), EC 6.2.1.
   Acyl carrier protein + ATP + Octanoate (n-C8:0) -> AMP + Octanoyl-ACP (n-C8:0ACP) + Diphosphate  (cytosol)
   Genes: WP_030111014.1

49. Trans-2-decenoyl-ACP isomerase
   Trans-Dec-2-enoyl-[acyl-carrier protein] <-> Cis-dec-3-enoyl-[acyl-carrier protein] (n-C10:1)  (cytosol)
   Genes: WP_042220895.1

50. 3-oxoacyl-[acyl-carrier-protein] synthase (n-C12:1), EC 2.3.1.41
   Cis-dec-3-enoyl-[acyl-carrier protein] (n-C10:1) + H+ + Malonyl-[acyl-carrier protein] -> 3-oxo-cis-dodec-5-enoyl-[acyl-carrier protein] + Acyl carrier protein + CO2  (cytosol)
   Genes: WP_025357558.1 or WP_030111130.1 or WP_081789618.1

51. 3-oxoacyl-[acyl-carrier-protein] reductase (n-C12:1), EC 1.1.1.100
   3-oxo-cis-dodec-5-enoyl-[acyl-carrier protein] + H+ + NADPH -> (R)-3-hydroxy-cis-dodec-5-enoyl-[acyl-carrier protein] + NADP+  (cytosol)
   Genes: WP_025355772.1 or WP_025359176.1 or WP_025359525.1

52. 3-hydroxyacyl-[acyl-carrier-protein] dehydratase (n-C12:1), EC 4.2.1.61
   (R)-3-hydroxy-cis-dodec-5-enoyl-[acyl-carrier protein] -> H2O + Trans-3-cis-5-dodecenoyl-[acyl-carrier protein]  (cytosol)
   Genes: WP_025359177.1 or WP_042220895.1

53. Enoyl-[acyl-carrier-protein] reductase (NADH) (n-C12:1), EC 1.3.1.9
   H+ + NADH + Trans-3-cis-5-dodecenoyl-[acyl-carrier protein] -> Cis-dodec-5-enoyl-[acyl-carrier protein] (n-C12:1) + NAD+  (cytosol)
   Genes: WP_025356857.1

54. 3-oxoacyl-[acyl-carrier-protein] synthase (n-C14:1), EC 2.3.1.41
   Cis-dodec-5-enoyl-[acyl-carrier protein] (n-C12:1) + H+ + Malonyl-[acyl-carrier protein] -> 3-oxo-cis-myristol-7-eoyl-[acyl-carrier protein] + Acyl carrier protein + CO2  (cytosol)
   Genes: WP_025357558.1 or WP_030111130.1 or WP_081789618.1

55. 3-oxoacyl-[acyl-carrier-protein] reductase (n-C14:1), EC 1.1.1.100
   3-oxo-cis-myristol-7-eoyl-[acyl-carrier protein] + H+ + NADPH -> (R)-3-hydroxy-cis-myristol-7-eoyl-[acyl-carrier protein] + NADP+  (cytosol)
   Genes: WP_025355772.1 or WP_025359176.1 or WP_025359525.1

56. 3-hydroxyacyl-[acyl-carrier-protein] dehydratase (n-C14:1), EC 4.2.1.61
   (R)-3-hydroxy-cis-myristol-7-eoyl-[acyl-carrier protein] -> H2O + Trans-3-cis-7-myristoleoyl-[acyl-carrier protein]  (cytosol)
   Genes: WP_025359177.1 or WP_042220895.1

57. Enoyl-[acyl-carrier-protein] reductase (NADH) (n-C14:1), EC 1.3.1.9
   H+ + NADH + Trans-3-cis-7-myristoleoyl-[acyl-carrier protein] -> NAD+ + Cis-tetradec-7-enoyl-[acyl-carrier protein] (n-C14:1)  (cytosol)
   Genes: WP_025356857.1

58. D-alanine-D-alanine ligase (reversible), EC 6.3.2.4
   2 D-Alanine + ATP <-> ADP + D-Alanyl-D-alanine + H+ + Phosphate  (cytosol)
   Genes: WP_025360582.1 or WP_025361965.1 or WP_030107855.1

59. UDP-N-acetylmuramoyl-L-alanyl-D-glutamyl-meso-2,6-diaminopimeloyl-D-alanyl-D-alanine synthetase, EC 6.3.2.10
   D-Alanyl-D-alanine + ATP + UDP-N-acetylmuramoyl-L-alanyl-D-gamma-glutamyl-meso-2,6-diaminopimelate -> ADP + H+ + Phosphate + UDP-N-acetylmuramoyl-L-alanyl-D-glutamyl-meso-2,6-diaminopimeloyl-D-alanyl-D-alanine  (cytosol)
   Genes: WP_025360325.1

60. Phospho-N-acetylmuramoyl-pentapeptide-transferase (meso-2,6-diaminopimelate), EC 2.7.8.13
   Undecaprenyl phosphate + UDP-N-acetylmuramoyl-L-alanyl-D-glutamyl-meso-2,6-diaminopimeloyl-D-alanyl-D-alanine -> Undecaprenyl-diphospho-N-acetylmuramoyl-L-alanyl-D-glutamyl-meso-2,6-diaminopimeloyl-D-alanyl-D-alanine + UMP  (cytosol)
   Genes: WP_025360324.1

61. UDP-N-acetylglucosamine-N-acetylmuramyl-(pentapeptide)pyrophosphoryl-undecaprenol N-acetylglucosamine transferase, EC 2.4.1.227
   UDP-N-acetyl-D-glucosamine + Undecaprenyl-diphospho-N-acetylmuramoyl-L-alanyl-D-glutamyl-meso-2,6-diaminopimeloyl-D-alanyl-D-alanine -> H+ + Undecaprenyl-diphospho-N-acetylmuramoyl-(N-acetylglucosamine)-L-ala-D-glu-meso-2,6-diaminopimeloyl-D-ala-D-ala + UDP  (cytosol)
   Genes: WP_025360321.1

62. Ethanolamine ammonia-lyase, EC 4.3.1.7
   Ethanolamine -> Acetaldehyde + Ammonium  (cytosol)

63. Fatty-acid-CoA ligase (decanoate transport via vectoral Co-A coupling)
   ATP [cytosol] + CoA [cytosol] + Decanoate (n-C10:0) [periplasm] + H+ [periplasm] -> AMP [cytosol] + Decanoyl-CoA (n-C10:0CoA) [cytosol] + H+ [cytosol] + Diphosphate [cytosol]
   Genes: WP_025355583.1 or WP_025355766.1 or WP_025356675.1 or WP_025359735.1 or WP_025361327.1 or WP_030108267.1 or WP_030111387.1 or WP_081789724.1

64. Fatty-acid-CoA thioesterase (decanoate), EC 3.1.2.2
   Decanoyl-CoA (n-C10:0CoA) + H2O -> CoA + Decanoate (n-C10:0) + H+  (cytosol)
   Genes: WP_025360223.1

65. Fatty-acid-CoA ligase (dodecanoate transport via vectoral Co-A coupling)
   ATP [cytosol] + CoA [cytosol] + Dodecanoate (n-C12:0) [periplasm] + H+ [periplasm] -> AMP [cytosol] + Dodecanoyl-CoA (n-C12:0CoA) [cytosol] + H+ [cytosol] + Diphosphate [cytosol]
   Genes: WP_025355583.1 or WP_025355766.1 or WP_025356675.1 or WP_025359735.1 or WP_025361327.1 or WP_030108267.1 or WP_030111387.1 or WP_081789724.1

66. Fatty-acid-CoA thioesterase (dodecanoate), EC 3.1.2.2
   Dodecanoyl-CoA (n-C12:0CoA) + H2O -> CoA + Dodecanoate (n-C12:0) + H+  (cytosol)
   Genes: WP_025360223.1

67. Fatty-acid-CoA ligase (tetradecanoate transport via vectoral Co-A coupling)
   ATP [cytosol] + CoA [cytosol] + H+ [periplasm] + Tetradecanoate (n-C14:0) [periplasm] -> AMP [cytosol] + H+ [cytosol] + Diphosphate [cytosol] + Tetradecanoyl-CoA (n-C14:0CoA) [cytosol]
   Genes: WP_025355583.1 or WP_025355766.1 or WP_025356675.1 or WP_025359735.1 or WP_025361327.1 or WP_030108267.1 or WP_030111387.1 or WP_081789724.1

68. Fatty-acid-CoA thioesterase (tetradecanoate), EC 3.1.2.2
   H2O + Tetradecanoyl-CoA (n-C14:0CoA) -> CoA + H+ + Tetradecanoate (n-C14:0)  (cytosol)
   Genes: WP_025360223.1

69. Fatty-acid-CoA ligase (tetradecenoate transport via vectoral Co-A coupling)
   ATP [cytosol] + CoA [cytosol] + H+ [periplasm] + Tetradecenoate (n-C14:1) [periplasm] -> AMP [cytosol] + H+ [cytosol] + Diphosphate [cytosol] + Tetradecenoyl-CoA (n-C14:1CoA) [cytosol]
   Genes: WP_025355583.1 or WP_025355766.1 or WP_025356675.1 or WP_025359735.1 or WP_025361327.1 or WP_030108267.1 or WP_030111387.1

70. Fatty-acid-CoA thioesterase (tetradecenoate)
   H2O + Tetradecenoyl-CoA (n-C14:1CoA) -> CoA + H+ + Tetradecenoate (n-C14:1)  (cytosol)
   Genes: WP_025360223.1

71. Fatty-acid-CoA ligase (hexadecanoate transport via vectoral Co-A coupling)
   ATP [cytosol] + CoA [cytosol] + H+ [periplasm] + Hexadecanoate (n-C16:0) [periplasm] -> AMP [cytosol] + H+ [cytosol] + Palmitoyl-CoA (n-C16:0CoA) [cytosol] + Diphosphate [cytosol]
   Genes: WP_025355583.1 or WP_025355766.1 or WP_025356675.1 or WP_025359735.1 or WP_025361327.1 or WP_030108267.1 or WP_030111387.1 or WP_081789724.1

72. Fatty-acid-CoA thioesterase (hexadecanoate), EC 3.1.2.22
   H2O + Palmitoyl-CoA (n-C16:0CoA) -> CoA + H+ + Hexadecanoate (n-C16:0)  (cytosol)
   Genes: WP_025360223.1

73. Fatty-acid-CoA ligase (hexadecenoate transport via vectoral Co-A coupling)
   ATP [cytosol] + CoA [cytosol] + H+ [periplasm] + Hexadecenoate (n-C16:1) [periplasm] -> AMP [cytosol] + H+ [cytosol] + Hexadecenoyl-CoA (n-C16:1CoA) [cytosol] + Diphosphate [cytosol]
   Genes: WP_025355583.1 or WP_025355766.1 or WP_025356675.1 or WP_025359735.1 or WP_025361327.1 or WP_030108267.1 or WP_030111387.1

74. Fatty-acid-CoA thioesterase (hexadecenoate)
   H2O + Hexadecenoyl-CoA (n-C16:1CoA) -> CoA + H+ + Hexadecenoate (n-C16:1)  (cytosol)
   Genes: WP_025360223.1

75. Fatty-acid-CoA ligase (octadecanoate transport via vectoral Co-A coupling)
   ATP [cytosol] + CoA [cytosol] + H+ [periplasm] + Octadecanoate (n-C18:0) [periplasm] -> AMP [cytosol] + H+ [cytosol] + Diphosphate [cytosol] + Stearoyl-CoA (n-C18:0CoA) [cytosol]
   Genes: WP_025355583.1 or WP_025355766.1 or WP_025356675.1 or WP_025359735.1 or WP_025361327.1 or WP_030108267.1 or WP_030111387.1

76. Fatty-acid-CoA thioesterase (octadecanoate), EC 3.1.2.2
   H2O + Stearoyl-CoA (n-C18:0CoA) -> CoA + H+ + Octadecanoate (n-C18:0)  (cytosol)
   Genes: WP_025360223.1

77. Fatty-acid-CoA ligase (octadecenoate transport via vectoral Co-A coupling)
   ATP [cytosol] + CoA [cytosol] + H+ [periplasm] + Octadecenoate (n-C18:1) [periplasm] -> AMP [cytosol] + H+ [cytosol] + Octadecenoyl-CoA (n-C18:1CoA) [cytosol] + Diphosphate [cytosol]
   Genes: WP_025355583.1 or WP_025355766.1 or WP_025356675.1 or WP_025359735.1 or WP_025361327.1 or WP_030108267.1 or WP_030111387.1

78. Fatty-acid-CoA thioesterase (octadecenoate)
   H2O + Octadecenoyl-CoA (n-C18:1CoA) -> CoA + H+ + Octadecenoate (n-C18:1)  (cytosol)
   Genes: WP_025360223.1

79. Fatty-acid-CoA ligase (hexanoate transport via vectoral Co-A coupling)
   ATP [cytosol] + CoA [cytosol] + H+ [periplasm] + Hexanoate (n-C6:0) [periplasm] -> AMP [cytosol] + H+ [cytosol] + Hexanoyl-CoA (n-C6:0CoA) [cytosol] + Diphosphate [cytosol]
   Genes: WP_025355583.1 or WP_025355766.1 or WP_025356675.1 or WP_025359735.1 or WP_025361327.1 or WP_030108267.1 or WP_030111387.1 or WP_081789724.1

80. Fatty-acid-CoA thioesterase (hexanoate)
   H2O + Hexanoyl-CoA (n-C6:0CoA) -> CoA + H+ + Hexanoate (n-C6:0)  (cytosol)
   Genes: WP_025360223.1

81. Fatty-acid-CoA ligase (octanoate transport via vectoral Co-A coupling)
   ATP [cytosol] + CoA [cytosol] + H+ [periplasm] + Octanoate (n-C8:0) [periplasm] -> AMP [cytosol] + H+ [cytosol] + Octanoyl-CoA (n-C8:0CoA) [cytosol] + Diphosphate [cytosol]
   Genes: WP_025355583.1 or WP_025355766.1 or WP_025356675.1 or WP_025359735.1 or WP_025361327.1 or WP_030108267.1 or WP_030111387.1 or WP_081789724.1

82. Fatty-acid-CoA thioesterase (octanoate)
   H2O + Octanoyl-CoA (n-C8:0CoA) -> CoA + H+ + Octanoate (n-C8:0)  (cytosol)
   Genes: WP_025360223.1

83. Glucosamine-1-phosphate N-acetyltransferase, EC 2.3.1.157
   Acetyl-CoA + D-Glucosamine 1-phosphate -> N-Acetyl-D-glucosamine 1-phosphate + CoA + H+  (cytosol)
   Genes: WP_025354423.1 or WP_081789271.1

84. UDP-N-acetylglucosamine diphosphorylase, EC 2.7.7.23
   N-Acetyl-D-glucosamine 1-phosphate + H+ + UTP -> Diphosphate + UDP-N-acetyl-D-glucosamine  (cytosol)
   Genes: WP_025354423.1 or WP_081789271.1

85. UDP-N-acetylglucosamine 1-carboxyvinyltransferase, EC 2.5.1.7
   Phosphoenolpyruvate + UDP-N-acetyl-D-glucosamine -> Phosphate + UDP-N-acetyl-3-O-(1-carboxyvinyl)-D-glucosamine  (cytosol)
   Genes: WP_025360786.1 or WP_081789270.1

86. UDP-N-acetylenolpyruvoylglucosamine reductase, EC 1.3.1.98
   H+ + NADPH + UDP-N-acetyl-3-O-(1-carboxyvinyl)-D-glucosamine -> NADP+ + UDP-N-acetylmuramate  (cytosol)
   Genes: WP_081789752.1

87. UDP-N-acetylmuramoyl-L-alanine synthetase, EC 6.3.2.8
   L-Alanine + ATP + UDP-N-acetylmuramate -> ADP + H+ + Phosphate + UDP-N-acetylmuramoyl-L-alanine  (cytosol)
   Genes: WP_042221114.1

88. UDP-N-acetylmuramoyl-L-alanyl-D-glutamate synthetase, EC 6.3.2.9
   ATP + D-Glutamate + UDP-N-acetylmuramoyl-L-alanine -> ADP + H+ + Phosphate + UDP-N-acetylmuramoyl-L-alanyl-D-glutamate  (cytosol)
   Genes: WP_025360323.1

89. UDP-N-acetylmuramoyl-L-alanyl-D-glutamyl-meso-2,6-diaminopimelate synthetase, EC 6.3.2.13
   Meso-2,6-Diaminoheptanedioate + ATP + UDP-N-acetylmuramoyl-L-alanyl-D-glutamate -> ADP + H+ + Phosphate + UDP-N-acetylmuramoyl-L-alanyl-D-gamma-glutamyl-meso-2,6-diaminopimelate  (cytosol)
   Genes: WP_025357014.1 or WP_042222950.1

90. Alpha-D-glucose cytidylyltransferase, EC 2.7.7.33
   CTP + D-Glucose 1-phosphate + H+ <-> Diphosphate + CDP-glucose  (cytosol)
   Genes: WP_025361578.1

91. CDP glucose 4 6 dehydratase, EC 4.2.1.45
   CDP-glucose -> H2O + CDP-4-dehydro-6-deoxy-D-glucose  (cytosol)

92. CDP 4 dehydro 6 deoxyglucose reductase
   H+ + NADH + CDP-4-dehydro-6-deoxy-D-glucose -> H2O + NAD+ + CDP-4-dehydro-3-6-dideoxy-D-glucose  (cytosol)

93. CDP abequose synthase
   H+ + NADH + CDP-4-dehydro-3-6-dideoxy-D-glucose -> NAD+ + CDP-abequose  (cytosol)

94. Glucose-1-phosphate thymidylyltransferase, EC 2.7.7.24
   DTTP + D-Glucose 1-phosphate + H+ -> DTDPglucose + Diphosphate  (cytosol)
   Genes: WP_025359810.1 or WP_025361423.1 or WP_025361578.1

95. DTDPglucose 4,6-dehydratase, EC 4.2.1.46
   DTDPglucose -> DTDP-4-dehydro-6-deoxy-D-glucose + H2O  (cytosol)
   Genes: WP_025353834.1 or WP_025355613.1 or WP_025361103.1 or WP_052360534.1

96. DTDP-4-dehydrorhamnose 3,5-epimerase, EC 5.1.3.13
   DTDP-4-dehydro-6-deoxy-D-glucose -> DTDP-4-dehydro-6-deoxy-L-mannose  (cytosol)
   Genes: WP_025361029.1 or WP_025361575.1

97. DTDP-4-dehydrorhamnose reductase, EC 1.1.1.133
   DTDP-4-dehydro-6-deoxy-L-mannose + H+ + NADPH -> DTDP-L-rhamnose + NADP+  (cytosol)
   Genes: WP_025361102.1

98. UTP-glucose-1-phosphate uridylyltransferase (irreversible), EC 2.7.7.9
   D-Glucose 1-phosphate + H+ + UTP -> Diphosphate + UDPglucose  (cytosol)
   Genes: WP_025354384.1

99. UDPglucose 6-dehydrogenase, EC 1.1.1.22
   H2O + 2 NAD+ + UDPglucose -> 3 H+ + 2 NADH + UDP-D-glucuronate  (cytosol)
   Genes: WP_025353724.1 or WP_025355374.1

100. Glutamine-fructose-6-phosphate transaminase, EC 2.6.1.16
   D-Fructose 6-phosphate + L-Glutamine -> D-Glucosamine 6-phosphate + L-Glutamate  (cytosol)
   Genes: WP_025355685.1 or WP_025361333.1 or WP_025361597.1 or WP_042221415.1

101. Phosphoglucosamine mutase, EC 5.4.2.10
   D-Glucosamine 1-phosphate <-> D-Glucosamine 6-phosphate  (cytosol)
   Genes: WP_025359971.1

102. Glutamate racemase, EC 5.1.1.3
   D-Glutamate <-> L-Glutamate  (cytosol)
   Genes: WP_025354857.1

103. Myo-inositol 1-phosphatase, EC 3.1.3.25
   H2O + 1D-myo-Inositol 1-phosphate -> Myo-Inositol + Phosphate  (cytosol)
   Genes: WP_025361462.1 or WP_081789240.1 or WP_081789664.1

104. Murein polymerizing transglycosylase
   2 Undecaprenyl-diphospho-N-acetylmuramoyl-(N-acetylglucosamine)-L-ala-D-glu-meso-2,6-diaminopimeloyl-D-ala-D-ala -> 2 H+ + Two linked disacharide pentapeptide murein units (uncrosslinked, middle of chain) + 2 Undecaprenyl diphosphate  (extracellular space)
   Genes: WP_025361882.1

105. Murein crosslinking transpeptidase 1A:(A2pm->D-ala) (periplasm)
   Two linked disacharide pentapeptide murein units (uncrosslinked, middle of chain) -> D-Alanine + Two disacharide linked murein units, pentapeptide crosslinked tetrapeptide (A2pm->D-ala) (middle of chain)  (extracellular space)
   Genes: WP_025361882.1

106. Murein crosslinking transpeptidase 1B:(A2pm->A2pm) (periplasm)
   Two linked disacharide pentapeptide murein units (uncrosslinked, middle of chain) -> D-Alanyl-D-alanine + Two disacharide linked murein units, pentapeptide corsslinked tripeptide (A2pm->A2pm) (middle of chain)  (extracellular space)
   Genes: WP_025361882.1

107. Murein polymerizing transglycosylase 2 (three linked units)
   Two linked disacharide pentapeptide murein units (uncrosslinked, middle of chain) + Undecaprenyl-diphospho-N-acetylmuramoyl-(N-acetylglucosamine)-L-ala-D-glu-meso-2,6-diaminopimeloyl-D-ala-D-ala -> H+ + Three linked disacharide pentapeptide murein units (uncrosslinked, middle of chain) + Undecaprenyl diphosphate  (extracellular space)
   Genes: WP_025361882.1

108. Murein crosslinking transpeptidase 1A:(A2pm->D-ala) (periplasm)
   Three linked disacharide pentapeptide murein units (uncrosslinked, middle of chain) -> 2 D-Alanine + Three disacharide linked murein units (pentapeptide crosslinked tetrapeptide (A2pm->D-ala) tetrapeptide corsslinked tetrapeptide (A2pm->D-ala)) (middle of chain)  (extracellular space)
   Genes: WP_025361882.1

109. O-antigen Acetyl-Transferase
   Acetyl-CoA + Undecaprenyl diphosphate galactose-rhamnose-mannose-abequose -> CoA + Undecaprenyl diphosphate galactose-rhamnose-mannose-abequose-acetyl  (cytosol)

110. Undecaprenyl-diphosphatase
   H2O + Undecaprenyl diphosphate -> H+ + Phosphate + Undecaprenyl phosphate  (cytosol)
   Genes: WP_025355666.1 or WP_025360217.1 or WP_081789393.1

111. GDP-mannose phyrophosphatase, EC 3.6.1.21
   GDP-D-mannose + H2O -> GMP + 2 H+ + D-Mannose 1-phosphate  (cytosol)

112. Mannose-1-phosphate guanylyltransferase (GDP), EC 2.7.7.22
   GDP + H+ + D-Mannose 1-phosphate -> GDP-D-mannose + Phosphate  (cytosol)
   Genes: WP_025357557.1 or WP_042221264.1

Genes: WP_025359177.1, WP_042220895.1, WP_025355772.1, WP_025359176.1, WP_025359525.1, WP_025357558.1, WP_025359529.1, WP_030111130.1, WP_035976547.1, WP_081789618.1, WP_030111014.1, WP_025360582.1, WP_025361965.1, WP_030107855.1, WP_025356857.1, WP_025360223.1, WP_025355583.1, WP_025355766.1, WP_025356675.1, WP_025359735.1, WP_025361327.1, WP_030108267.1, WP_030111387.1, WP_081789724.1, WP_025354423.1, WP_081789271.1, WP_025361578.1, WP_025359810.1, WP_025361423.1, WP_025354384.1, WP_025355685.1, WP_025361333.1, WP_025361597.1, WP_042221415.1, WP_025354857.1, WP_025357557.1, WP_042221264.1, WP_025361882.1, WP_025361462.1, WP_081789240.1, WP_081789664.1, WP_025360324.1, WP_025359971.1, WP_025361029.1, WP_025361575.1, WP_025361102.1, WP_025353834.1, WP_025355613.1, WP_025361103.1, WP_052360534.1, WP_025357014.1, WP_042222950.1, WP_025360786.1, WP_081789270.1, WP_025360321.1, WP_025360323.1, WP_042221114.1, WP_081789752.1, WP_025355666.1, WP_025360217.1, WP_081789393.1, WP_025353724.1, WP_025355374.1, WP_025360325.1

Subsystem: Cell Envelope Biosynthesis